CRISPR-Cas system in Desulfoluna limicola ASN36

Genome GCF_021654575.1 (Thermodesulfobacteriota); 1 of 46 orthologous groups present.

- Cas9, CRISPR-Cas system type-II protein Cas9 (COG3513): L6434_RS00855 (WP_236890854.1, 251 aa)
Not found in this genome: Cas3 (COG1203), Csm5 (COG1332), Cmr4 (COG1336), Csm3 (COG1337), Cas2 (COG1343), Cas10 (COG1353), Cmr1 (COG1367), Csm2 (COG1421), Cas4 (COG1468), Csx1 (COG1517), Cas1 (COG1518), Csm4 (COG1567), Cas6 (COG1583), Cmr6 (COG1604), Cas5 (COG1688), Cmr3 (COG1769), Cas7 (COG1857), Cas3 (COG2254), Cmr5 (COG3337), Csa3 (COG3415), Cas7 (COG3649), Csm6 (COG4006), Cas4 (COG4343), Cas6a (COG5551), Cas10d (COG5930), Cas12a (COG5931), Cas3f (COG5932), Cas5f (COG5933), Cas6e (COG5934), Cas6f (COG5935), Cas7f (COG5936), Cas8a4 (COG5937), Cas8b1 (COG5938), Cas8b2 (COG5939), Cas8b3 (COG5940), Cas8c (COG5941), Cas8e (COG5942), Cas8f (COG5943), Cas8g1 (COG5944), Csb1gr7 (COG5945), Csb5gr5 (COG5946), Csc1gr5 (COG5947), Csc2gr7 (COG5948), Cse2gr11 (COG5949), Csx10gr5 (COG5950)
